Target: Trim36
Organism: Mus musculus (translated from human by orthology)
Evidence: text mining, prediction, high-throughput screens or automatic expansion of pathway diagrams; not curated as such by hand
Identifier: Q80WG7
Protein name: E3 ubiquitin-protein ligase TRIM36

Text-mined or predicted regulation:
Transcription factors without a cited paper, each regulates transcription of Trim36: Ctcf, E2f1, Egr1, Fos, Foxa1, Hnf4a, Mitf, Prdm14, Runx1, Sox2, Stat1, Tal1, Tfap2c, Tp53 [PAZAR, DoRothEA confidence D]; Mbd1, Pcgf2 [ReMap, DoRothEA confidence D]